# Vesicle trafficking > exocytic trafficking > exocytosis regulation > Exocyst-associated SCD complex

Organism: Salvia bowleyana
Source: MapMan bin assignment (PLAZA 5.0)

Vesicle trafficking > exocytic trafficking > exocytosis regulation > Exocyst-associated SCD complex > component SCD1 (1):
SalBow1G2916

Vesicle trafficking > exocytic trafficking > exocytosis regulation > Exocyst-associated SCD complex > component SCD2 (3):
SalBow8G5217, SalBow8G0433, SalBow7G3881

Identifier: 22.5.2.1
Parent bin: Vesicle trafficking > exocytic trafficking > exocytosis regulation
Child terms with annotated genes: Vesicle trafficking > exocytic trafficking > exocytosis regulation > Exocyst-associated SCD complex > component SCD1 (1); Vesicle trafficking > exocytic trafficking > exocytosis regulation > Exocyst-associated SCD complex > component SCD2 (3)
